# Cell cycle > mitosis and meiosis > chromatin condensation > condensin I/II complex > CAP-E2/SMC2 component

Organism: Arabidopsis thaliana
Source: MapMan bin assignment (Mercator4 X4, Ensembl Plants 39)

Genes assigned to this bin (2):
- ATSMC2 (Structural maintenance of chromosomes (SMC) family protein)
- SMC2 (structural maintenance of chromosomes 2)

Identifier: 13.3.1.1.2
Parent bin: Cell cycle > mitosis and meiosis > chromatin condensation > condensin I/II complex
